MapMan bin: Protein biosynthesis > cytosolic ribosome > small subunit (SSU) > SSU processome > NOB1 endonuclease
Species: Ostreococcus lucimarinus
Database: MapMan bin assignment (Mercator4 X4, Ensembl Plants 39)
Identifier: 17.1.2.2.10
Parent bin: Protein biosynthesis > cytosolic ribosome > small subunit (SSU) > SSU processome

Genes assigned to this bin (1):
- OSTLU_41444 (hypothetical protein)
